Pathway: Carbon fixation pathways in prokaryotes - Thermus aquaticus
KEGG pathway taq00720
Organism: Thermus aquaticus (Prokaryotes > Bacteria > Deinococcota > Thermus)
Derived from the reference map by orthology, which does not show that the pathway is active here.
Class: Metabolism > Energy metabolism

[Reductive citrate cycle (Arnon-Buchanan cycle) (module M00173, partly present)]
1) Acetyl-CoA => Pyruvate. 2 Reduced ferredoxin + Acetyl-CoA + CO2 + 2 H+ <=> 2 Oxidized ferredoxin + Pyruvate + CoA (R01196, EC 1.2.7.11). Catalysed by 2-oxoglutarate/2-oxoacid ferredoxin oxidoreductase subunit alpha: TO73_2162; 2-oxoglutarate/2-oxoacid ferredoxin oxidoreductase subunit beta: TO73_2163.
2) Pyruvate => Phosphoenolpyruvate. ATP + Pyruvate + Orthophosphate <=> AMP + Phosphoenolpyruvate + Diphosphate (R00206, EC 2.7.9.1). Catalysed by pyruvate, orthophosphate dikinase: TO73_2403.
3) Phosphoenolpyruvate => Oxaloacetate. Orthophosphate + Oxaloacetate <=> H2O + Phosphoenolpyruvate + CO2 (R00345, EC 4.1.1.31). Catalysed by phosphoenolpyruvate carboxylase: TO73_1126.
4) Oxaloacetate => (S)-Malate. (S)-Malate + NAD+ <=> Oxaloacetate + NADH + H+ (R00342, EC 1.1.1.37). Catalysed by malate dehydrogenase: TO73_1768.
5) (S)-Malate <=> Fumarate. (S)-Malate <=> Fumarate + H2O (R01082, EC 4.2.1.2). Catalysed by fumarate hydratase, class II: TO73_1346.
6) Fumarate <=> Succinate. Quinone + Succinate <=> Hydroquinone + Fumarate (R02164, EC 1.3.5.1). Catalysed by succinate dehydrogenase flavoprotein subunit: TO73_1536; succinate dehydrogenase iron-sulfur subunit: TO73_1535; succinate dehydrogenase cytochrome b subunit: TO73_1538; succinate dehydrogenase membrane anchor subunit: TO73_1537.
7) Succinate => Succinyl-CoA. ATP + Succinate + CoA <=> ADP + Orthophosphate + Succinyl-CoA (R00405, EC 6.2.1.5). Catalysed by succinyl-CoA synthetase alpha subunit: TO73_1368; succinyl-CoA synthetase beta subunit: TO73_1367.
8) Succinyl-CoA => 2-Oxoglutarate. 2 Reduced ferredoxin + Succinyl-CoA + CO2 + 2 H+ <=> 2 Oxidized ferredoxin + 2-Oxoglutarate + CoA (R01197, EC 1.2.7.11, 1.2.7.3). Catalysed by 2-oxoglutarate/2-oxoacid ferredoxin oxidoreductase subunit alpha: TO73_2162; 2-oxoglutarate/2-oxoacid ferredoxin oxidoreductase subunit beta: TO73_2163.
9) 2-Oxoglutarate => Isocitrate. Isocitrate + NADP+ <=> 2-Oxoglutarate + CO2 + NADPH + H+ (R00267, EC 1.1.1.42). Catalysed by isocitrate dehydrogenase: TO73_1505.
10) Isocitrate => cis-Aconitate. Isocitrate <=> cis-Aconitate + H2O (R01900, EC 4.2.1.3). Catalysed by aconitate hydratase A / 2-methylisocitrate dehydratase: TO73_1591.
11) cis-Aconitate => Citrate. Citrate <=> cis-Aconitate + H2O (R01325, EC 4.2.1.3). Catalysed by aconitate hydratase A / 2-methylisocitrate dehydratase: TO73_1591.
12) Citrate => (3S)-Citryl-CoA. Reaction R01322. No gene is listed for this step.
13) (3S)-Citryl-CoA => Oxaloacetate + Acetyl-CoA. Reaction R00354. No gene is listed for this step.

[Further reactions]
  Acetyl-CoA => Malonyl-CoA. ATP + Acetyl-CoA + HCO3- <=> ADP + Orthophosphate + Malonyl-CoA (R00742, EC 6.4.1.2). Catalysed by acetyl-CoA carboxylase, biotin carboxylase subunit: TO73_0750; acetyl-CoA carboxylase carboxyl transferase subunit alpha: TO73_0230; acetyl-CoA carboxylase carboxyl transferase subunit beta: TO73_0229; acetyl-CoA carboxylase biotin carboxyl carrier protein: TO73_0749.
  (S)-Methylmalonyl-CoA => (R)-Methylmalonyl-CoA. (R)-Methylmalonyl-CoA <=> (S)-Methylmalonyl-CoA (R02765, EC 5.1.99.1). Catalysed by methylmalonyl-CoA/ethylmalonyl-CoA epimerase: TO73_2050.
  (R)-Methylmalonyl-CoA <=> Succinyl-CoA (R00833, EC 5.4.99.2). Catalysed by methylmalonyl-CoA mutase, N-terminal domain: TO73_0700, TO73_1444; methylmalonyl-CoA mutase, C-terminal domain: TO73_0699.
  Acetoacetyl-CoA => Acetyl-CoA. 2 Acetyl-CoA <=> CoA + Acetoacetyl-CoA (R00238, EC 2.3.1.9). Catalysed by acetyl-CoA C-acetyltransferase: TO73_1410.
  Formate + Tetrahydrofolate => 10-Formyltetrahydrofolate. Tetrahydrofolate + Formate + ATP <=> ADP + Orthophosphate + 10-Formyltetrahydrofolate (R00943, EC 6.3.4.3). Catalysed by formate--tetrahydrofolate ligase: TO73_0165.
  10-Formyltetrahydrofolate => 5,10-Methenyltetrahydrofolate. 5,10-Methenyltetrahydrofolate + H2O <=> 10-Formyltetrahydrofolate + H+ (R01655, EC 3.5.4.9). Catalysed by methylenetetrahydrofolate dehydrogenase (NADP+) / methenyltetrahydrofolate cyclohydrolase: TO73_0753.
  5,10-Methenyltetrahydrofolate => 5,10-Methylenetetrahydrofolate. 5,10-Methylenetetrahydrofolate + NADP+ <=> 5,10-Methenyltetrahydrofolate + NADPH (R01220, EC 1.5.1.5). Catalysed by methylenetetrahydrofolate dehydrogenase (NADP+) / methenyltetrahydrofolate cyclohydrolase: TO73_0753.
  5,10-Methylenetetrahydrofolate => 5-Methyltetrahydrofolate. 5-Methyltetrahydrofolate + NAD+ <=> 5,10-Methylenetetrahydrofolate + NADH + H+ (R07168, EC 1.5.1.54). Catalysed by methylenetetrahydrofolate reductase (NADH): TO73_0070.
  Acetate => Acetyl-CoA. ATP + Acetate + CoA <=> AMP + Diphosphate + Acetyl-CoA (R00235, EC 6.2.1.1). Catalysed by acetyl-CoA synthetase: TO73_1613.

[Other genes on the map]
  TO73_1446: acetyl-coenzyme
  TO73_1447: acetyl-coenzyme
  TO73_1448: acetyl-coenzyme
